EMBL GEMs Granulicella rosea DSM 18704: Membrane Metabolism
Organism: Granulicella rosea DSM 18704
4 reactions and 1 gene.
The model file names no subsystems; reactions are grouped by the subsystem or pathway that their identifiers have in BiGG, VMH, KEGG or MetaCyc, so a group may be only a fragment of its pathway.

reaction | equation | compartment | EC | gene rule | PMID
GGLUCT2 | 5 L Glutamyl L alanine -> L-Alanine + 5-Oxoproline | cytosol | - | - | -
FACOALPREPH | ATP + Coenzyme A + Phthiocerol precursor -> AMP + Diphosphate + Phthiocerol precursor bound coenzyme A | cytosol | - | - | -
PREPTTA | Acyl carrier protein + Phthiocerol precursor bound coenzyme A <-> Coenzyme A + Phthiocerol precursor bound ACP | cytosol | - | - | -
PREPHACPH | H2O + Phthiocerol precursor bound ACP -> Acyl carrier protein + H+ + Phthiocerol precursor | cytosol | - | WP_089407365.1 | -